Glyoxylate and dicarboxylate metabolism in Desulfotomaculum thermocisternum DSM 10259
Subsystem of EMBL GEMs Desulfotomaculum thermocisternum DSM 10259, a genome-scale metabolic model of Desulfotomaculum thermocisternum DSM 10259. It holds 3 reactions and 2 genes.
The model file names no subsystems; reactions are grouped by the subsystem or pathway that their identifiers have in BiGG, VMH, KEGG or MetaCyc, so a group may be only a fragment of its pathway.

1. Glycolate oxidase, EC 1.1.3.15
   Glycolate + O2 => Glyoxylate + Hydrogen peroxide  (cytosol)
   Genes: WP_027356658.1

2. Glyoxylate oxidase
   Glyoxylate + H2O + NAD+ => 2 H+ + NADH + Oxalate  (cytosol)

3. Glycine oxidase, EC 1.4.3.19, 1.4.3.3
   Glycine + H2O + O2 => Glyoxylate + Hydrogen peroxide + Ammonium  (cytosol)
   Genes: WP_027355583.1

Genes: WP_027356658.1, WP_027355583.1